One subsystem of EMBL GEMs Prosthecobacter debontii ATCC 700200, a genome-scale metabolic model of Prosthecobacter debontii ATCC 700200: 10 reactions and 15 genes.
The model file names no subsystems; reactions are grouped by the subsystem or pathway that their identifiers have in BiGG, VMH, KEGG or MetaCyc, so a group may be only a fragment of its pathway.

- Cys-Gly + H2O → L-Cysteine + Glycine in the cytosol. Alanyl aminopeptidase (cys-gly) (EC 3.4.13.18), no gene assigned.
- L-Cysteine + H2O → Hydrogen sulfide + Ammonium + Pyruvate in the cytosol. Cysteine Desulfhydrase (EC 4.4.1.8), encoded by WP_078812363.1.
- O-Acetyl-L-serine + Hydrogen sulfide → Acetate + L-Cysteine + H+ in the cytosol. Cysteine synthase (EC 2.5.1.65), encoded by WP_078812822.1 or WP_078814053.1.
- ATP + GTP + H2O + Sulfate → Adenosine 5'-phosphosulfate + GDP + Phosphate + Diphosphate in the cytosol. Sulfate adenyltransferase (EC 2.7.7.4), encoded by WP_078813529.1 or (WP_078812554.1 and WP_078812555.1).
- Adenosine 5'-phosphosulfate + ATP → ADP + H+ + 3'-Phosphoadenylyl sulfate in the cytosol. Adenylyl-sulfate kinase (EC 2.7.1.25), encoded by WP_078811554.1 or WP_078811947.1 or (WP_078812554.1 and WP_078812555.1).
- 3'-Phosphoadenylyl sulfate + Reduced thioredoxin → 2 H+ + Adenosine 3',5'-bisphosphate + Sulfite + Oxidized thioredoxin in the cytosol. Phosphoadenylyl-sulfate reductase (thioredoxin) (EC 1.8.4.8), encoded by WP_078812167.1 or WP_078812556.1 or WP_078815085.1 or (WP_078812167.1 and WP_078812556.1) or (WP_078812556.1 and WP_078815085.1).
- H2O + Adenosine 3',5'-bisphosphate → AMP + Phosphate in the cytosol. 3',5'-bisphosphate nucleotidase (EC 3.1.3.7), no gene assigned.
- Glutaredoxin (reduced) + 3'-Phosphoadenylyl sulfate → Glutaredoxin (oxidized) + 2 H+ + Adenosine 3',5'-bisphosphate + Sulfite in the cytosol. Phosphoadenylyl-sulfate reductase (glutaredoxin) (EC 1.8.4.8), encoded by WP_078812556.1 or (WP_078812556.1 and WP_078814798.1).
- Acetyl-CoA + L-Serine ⇌ O-Acetyl-L-serine + CoA in the cytosol. Serine O-acetyltransferase (EC 2.3.1.30), encoded by WP_078813802.1 or WP_078815470.1.
- O-Acetyl-L-serine + Thiosulfate → Acetate + S-Sulfo-L-cysteine in the cytosol. O-acetyl-L-serine sulfhydrylase (EC 2.5.1.47), encoded by WP_078815594.1.

Subsystem: Cysteine Metabolism